Phosphatidylethanolamine biosynthesis in Hirundo rustica rustica

Class: Phospholipid metabolism. Proteins placed by automatic annotation (unreviewed entries).

Sub-pathway: phosphatidylethanolamine from CDP-diacylglycerol
Step 2 of 2: phosphatidylserine decarboxylase (EC 4.1.1.65). Genes: PISD (DUI87_17531, A0A3M0JYC0)
  a 1,2-diacyl-sn-glycero-3-phospho-L-serine + H(+) = a 1,2-diacyl-sn-glycero-3-phosphoethanolamine + CO2 [RHEA:20828]

Not placed at a step:
Other members. Genes: DUI87_28172 (A0A3M0J321)
